One subsystem of EMBL GEMs Oceanobacillus oncorhynchi Oc5, a genome-scale metabolic model of Oceanobacillus oncorhynchi Oc5: 5 reactions and 8 genes.
The model file names no subsystems; reactions are grouped by the subsystem or pathway that their identifiers have in BiGG, VMH, KEGG or MetaCyc, so a group may be only a fragment of its pathway.

reaction | equation | compartment | EC | gene rule | PMID
Glutamine synthetase | ATP + L-Glutamate + Ammonium → ADP + L-Glutamine + H+ + Phosphate | cytosol | 6.3.1.2 | WP_042534295.1 | -
Glutaminase | L-Glutamine + H2O → L-Glutamate + Ammonium | cytosol | 6.3.5.5 | WP_042533397.1 | -
Glutamate dehydrogenase  NAD | L-Glutamate + H2O + Nicotinamide adenine dinucleotide → 2-Oxoglutarate + H+ + Nicotinamide adenine dinucleotide - reduced + Ammonium | cytosol | 1.4.1.4 | WP_042534190.1 | -
Glutamate dehydrogenase (NADP) | L-Glutamate + H2O + Nicotinamide adenine dinucleotide phosphate ⇌ 2-Oxoglutarate + H+ + Nicotinamide adenine dinucleotide phosphate - reduced + Ammonium | cytosol | 1.4.1.4 | WP_084612980.1 | -
Glutamate synthase (NADPH) | 2-Oxoglutarate + L-Glutamine + H+ + Nicotinamide adenine dinucleotide phosphate - reduced → 2 L-Glutamate + Nicotinamide adenine dinucleotide phosphate | cytosol | 1.4.1.13 | (WP_042532192.1 and WP_042536047.1) or (WP_042534304.1 and WP_042534306.1) | -

Genes: WP_042534295.1, WP_042534190.1, WP_084612980.1, WP_042533397.1, WP_042532192.1, WP_042536047.1, WP_042534304.1, WP_042534306.1

Subsystem: Glutamate metabolism